A KEGG organism pathway
Organism: Xanthomonas prunicola (Prokaryotes > Bacteria > other Gammaproteobacteria > Xanthomonas)
Genes are placed on KEGG's reference pathway by orthology. The organism may not use every step.

## Reactions
* trans-Cinnamate => cis-3-(3-Carboxyethenyl)-3,5-cyclohexadiene-1,2-diol. trans-Cinnamate + Oxygen + NADH + H+ <=> cis-3-(3-Carboxyethenyl)-3,5-cyclohexadiene-1,2-diol + NAD+ (R06783, EC 1.14.12.19). Catalysed by 3-phenylpropionate/trans-cinnamate dioxygenase ferredoxin component: MUG10_17160.
* 2-Hydroxy-2,4-pentadienoate => 4-Hydroxy-2-oxopentanoate. 2-Hydroxy-2,4-pentadienoate + H2O <=> 4-Hydroxy-2-oxopentanoate (R02601, EC 4.2.1.80). Catalysed by 2-keto-4-pentenoate hydratase: MUG10_09525.
* Phenylpropanoate => cis-3-(Carboxy-ethyl)-3,5-cyclo-hexadiene-1,2-diol. Phenylpropanoate + Oxygen + NADH + H+ <=> cis-3-(Carboxy-ethyl)-3,5-cyclo-hexadiene-1,2-diol + NAD+ (R06782, EC 1.14.12.19). Catalysed by 3-phenylpropionate/trans-cinnamate dioxygenase ferredoxin component: MUG10_17160.
* Phenylpyruvate <=> L-Phenylalanine. L-Phenylalanine + 2-Oxoglutarate <=> Phenylpyruvate + L-Glutamate (R00694, EC 2.6.1.57, 2.6.1.9). Catalysed by histidinol-phosphate aminotransferase: MUG10_14865, hisC (MUG10_22795), MUG10_01320; aromatic-amino-acid transaminase: MUG10_09800.
* D-Phenylalanine => Phenylpyruvate. D-Phenylalanine + H2O + Quinone <=> Phenylpyruvate + Ammonia + Hydroquinone (R01374, EC 1.4.5.1). Catalysed by D-amino-acid dehydrogenase: MUG10_13485, MUG10_18110.
* Phenylpyruvate => 2-Hydroxyphenylacetate. Phenylpyruvate + Oxygen <=> 2-Hydroxyphenylacetate + CO2 (R01372, EC 1.13.11.27). Catalysed by 4-hydroxyphenylpyruvate dioxygenase: hppD (MUG10_08005).
* 2-Phenylacetamide => Phenylacetic acid. 2-Phenylacetamide + H2O <=> Phenylacetic acid + Ammonia (R02540, EC 3.5.1.4). Catalysed by amidase: MUG10_05055.
* L-Phenylalanine => 2-Phenylacetamide. L-Phenylalanine + Oxygen <=> 2-Phenylacetamide + CO2 (R00698, EC 1.11.1.21). Catalysed by catalase-peroxidase: katG (MUG10_03280).
* Phenethylamine <=> Phenylacetaldehyde. Phenethylamine + Oxygen + H2O <=> Phenylacetaldehyde + Ammonia + Hydrogen peroxide (R02613, EC 1.4.3.4). Catalysed by monoamine oxidase: MUG10_14850.
* L-Phenylalanine => L-Tyrosine. Tetrahydrobiopterin + L-Phenylalanine + Oxygen <=> Dihydrobiopterin + L-Tyrosine + H2O (R01795, EC 1.14.16.1). Catalysed by phenylalanine-4-hydroxylase: phhA (MUG10_09470).

This pathway is Phenylalanine metabolism - Xanthomonas prunicola.
KEGG pathway xpr00360
Class: Metabolism > Amino acid metabolism
